Organism: Luteimonas salinisoli. Proteins placed by automatic annotation (unreviewed entries).

Other members. Genes: H0E84_07720 (A0A853JBX6)

Pathway: nitrate reduction (assimilation) (nitrogen metabolism) in Luteimonas salinisoli.
